Pathway: Mismatch repair - Caldicellulosiruptor morganii
KEGG pathway cmor03430
Organism: Caldicellulosiruptor morganii (Prokaryotes > Bacteria > other Bacillota > Caldicellulosiruptor)
Derived from the reference map by orthology, which does not show that the pathway is active here.
Class: Genetic Information Processing > Replication and repair

Genes:
* mutS (OTK00_001056): DNA mismatch repair protein MutS [K03555]
* OTK00_001488: endonuclease MutS2 [K07456]
* mutL (OTK00_001057): DNA mismatch repair endonuclease MutL [K03572]
* OTK00_001344: UvrD-helicase domain-containing protein [K03657; EC 5.6.2.4]
* xseA (OTK00_000995): exodeoxyribonuclease VII large subunit [K03601; EC 3.1.11.6]
* xseB (OTK00_000996): exodeoxyribonuclease VII small subunit [K03602; EC 3.1.11.6]
* recJ (OTK00_000541): single-stranded-DNA-specific exonuclease RecJ [K07462; EC 3.1.-.-]
* OTK00_001798: single-stranded DNA-binding protein [K03111]
* OTK00_001870: single-stranded DNA-binding protein [K03111]
* OTK00_001368: DNA polymerase III subunit alpha [K02337; EC 2.7.7.7]
* OTK00_000810: PolC-type DNA polymerase III [K03763; EC 2.7.7.7]
* dnaN (OTK00_000002): DNA polymerase III subunit beta [K02338; EC 2.7.7.7]
* dnaX (OTK00_001882): DNA polymerase III subunit gamma/tau [K02343; EC 2.7.7.7]
* holA (OTK00_000734): DNA polymerase III subunit delta [K02340; EC 2.7.7.7]
* OTK00_000418: DNA polymerase III subunit delta' [K02341; EC 2.7.7.7]
* ligA (OTK00_001461): NAD-dependent DNA ligase LigA [K01972; EC 6.5.1.2]
* OTK00_002140: DNA adenine methylase [K06223; EC 2.1.1.72]
